Organism: Mus musculus (translated from human by orthology)

Regulation collected from pathway and interaction resources:
1. Signalling regulators without a cited paper, each activates [this gene product]: Calm1 [KEGG-MEDICUS]; Camk2b, Camkk1, Camkk2 [Wang]
2. Ar (Androgen receptor) regulates transcription of [this gene product] [HTRIdb; PMID 20610535]

Target: Camk1g
Identifier: Q91VB2
Protein name: Calcium/calmodulin-dependent protein kinase type 1G